Chlamydomonas reinhardtii: enzymatic reactions outside pathways, EC 6.2

Source: ChlamyCyc

Reactions:
- an [E1 NEDD8-activating enzyme]-L-cysteine + a [NEDD8] C-terminal glycine + ATP => an [E1 NEDD8-activating enzyme]-S-[NEDD8 protein]-yl-L-cysteine + AMP + diphosphate (EC 6.2.1; RXN-18742)
   enzyme: E1 NEDD8-activating enzyme, encoded by Cre01.g002350; evidence: computational
- linoleate + coenzyme A + ATP => linoleoyl-CoA + diphosphate + AMP (EC 6.2.1.3; RXN-9673)
   enzyme: acyl-CoA synthetase, encoded by Cre13.g566650, Cre12.g507400, Cre03.g182050, Cre12.g500715; evidence: computational
- octanoate + a soluble [acyl-carrier protein] + ATP => an octanoyl-[acp] + AMP + diphosphate (EC 6.2.1.47; RXN-5741)
   enzyme: octanoul-ACP synthetase, encoded by Cre06.g299800; evidence: computational
- 3-(methylsulfanyl)propanoate + coenzyme A + ATP => 3-(methylsulfanyl)propanoyl-CoA + AMP + diphosphate (EC 6.2.1.44; RXN-12571)
   enzyme: 3-methylmercaptopropionyl-CoA ligase, encoded by Cre03.g211745; evidence: computational
- a long-chain fatty acid + a soluble [acyl-carrier protein] + ATP => a long-chain acyl-[acyl-carrier protein] + AMP + diphosphate (EC 6.2.1.20; ACYLACPSYNTH-RXN)
   enzyme: long-chain-fatty-acid—[acyl-carrier-protein] ligase, encoded by Cre06.g299800; evidence: computational
